Organism: Coffea canephora
Source: MapMan bin assignment (PLAZA 5.0)

Genes assigned to this bin (1):
- Cc02_g24910

MapMan bin: Cytoskeleton organisation > microfilament network > actin polymerisation > Arp2/3 actin polymerization initiation complex > component ArpC5
Identifier: 20.2.2.1.7
Parent bin: Cytoskeleton organisation > microfilament network > actin polymerisation > Arp2/3 actin polymerization initiation complex
